ABC transporters - Pedobacter aquae
KEGG pathway pej02010
Organism: Pedobacter aquae (Prokaryotes > Bacteria > Bacteroidota > Pedobacter)
Derived from the reference map by orthology, which does not show that the pathway is active here.
Class: Environmental Information Processing > Membrane transport

Interactions and regulation (reference wiring, genes placed by orthology):
Key: -> activation, -| inhibition, => induced expression, =| repressed expression, --- binding, -+- dissociation, ..> indirect effect, -/- lost interaction, ... state change.
Nitrate/Nitrite/Cyanate is linked to the complex of FYC62_15510 [nrtC] + ntrB + FYC62_15520 [nrtA] (relation type not given)
Lipopolysaccharide is linked to the complex of FYC62_00630 [wzt] + FYC62_00640 [wzm] (relation type not given)
Molybdate is linked to FYC62_09985 [modF] (relation type not given)
Lipoprotein is linked to the complex of FYC62_05135 [lolD] + FYC62_02245 [lolC_E_F] (relation type not given)
Lipopolysaccharide is linked to the complex of lptB + FYC62_02445 [lptG] + FYC62_01195 [lptF] (relation type not given)
Heme is linked to the complex of FYC62_09165 [ccmB] + FYC62_09160 [ccmC] (relation type not given)
Phospholipid is linked to the complex of FYC62_10390 [mlaF]/FYC62_12695 [mlaF] + FYC62_10385 [mlaE]/FYC62_12700 [mlaE] + FYC62_07475 [mlaD]/FYC62_12690 [mlaD] (relation type not given)

Genes:
FYC62_15520: ABC transporter substrate-binding protein [K15576]
ntrB (FYC62_15515): nitrate ABC transporter permease [K15577]
FYC62_15510: ABC transporter ATP-binding protein [K15578; EC 7.3.2.4]
FYC62_09985: ATP-binding cassette domain-containing protein [K05776]
FYC62_07475: MCE family protein [K02067]
FYC62_12690: MCE family protein [K02067]
FYC62_10385: ABC transporter permease [K02066]
FYC62_12700: ABC transporter permease [K02066]
FYC62_10390: ATP-binding cassette domain-containing protein [K02065]
FYC62_12695: ATP-binding cassette domain-containing protein [K02065]
FYC62_00640: ABC transporter permease [K09690]
FYC62_00630: ABC transporter ATP-binding protein [K09691; EC 7.5.2.14]
FYC62_02245: ABC transporter permease [K09808]
FYC62_05135: ABC transporter ATP-binding protein [K09810; EC 7.6.2.-]
FYC62_09160: ABC transporter permease [K02195]
FYC62_09165: ABC transporter permease [K02194]
FYC62_01195: YjgP/YjgQ family permease [K07091]
FYC62_02445: YjgP/YjgQ family permease [K11720]
lptB (FYC62_10050): LPS export ABC transporter ATP-binding protein [K06861; EC 7.5.2.5]
FYC62_07790: ABC transporter permease subunit [K19341]
FYC62_07795: ABC transporter ATP-binding protein [K19340]
FYC62_08890: FtsX-like permease family protein [K09811]
FYC62_07055: ATP-binding cassette domain-containing protein [K09812]
FYC62_14365: ABC transporter ATP-binding protein [K11085; EC 7.5.2.6]
FYC62_02935: ABC transporter ATP-binding protein [K18889]
FYC62_00115: ABC transporter ATP-binding protein [K18890]
